Glutamate metabolism in Chitinophaga filiformis DSM 527
Subsystem of EMBL GEMs Chitinophaga filiformis DSM 527, a genome-scale metabolic model of Chitinophaga filiformis DSM 527. It holds 6 reactions and 7 genes.
The model file names no subsystems; reactions are grouped by the subsystem or pathway that their identifiers have in BiGG, VMH, KEGG or MetaCyc, so a group may be only a fragment of its pathway.

reaction | equation | compartment | EC | gene rule | PMID
Glutaminase | L-Glutamine + H2O -> L-Glutamate + Ammonium | periplasm | 6.3.5.5 | WP_089828864.1 | -
Glutamine synthetase | ATP + L-Glutamate + Ammonium -> ADP + L-Glutamine + H+ + Phosphate | cytosol | 6.3.1.2 | WP_089828531.1 or WP_089835222.1 | -
Glutaminase | L-Glutamine + H2O -> L-Glutamate + Ammonium | cytosol | 6.3.5.5 | WP_089828342.1 | -
Glutamate dehydrogenase  NAD | L-Glutamate + H2O + Nicotinamide adenine dinucleotide -> 2-Oxoglutarate + H+ + Nicotinamide adenine dinucleotide - reduced + Ammonium | cytosol | 1.4.1.4 | WP_089835342.1 | -
Glutamate dehydrogenase (NADP) | L-Glutamate + H2O + Nicotinamide adenine dinucleotide phosphate <-> 2-Oxoglutarate + H+ + Nicotinamide adenine dinucleotide phosphate - reduced + Ammonium | cytosol | 1.4.1.4 | WP_089835342.1 | -
Glutamate synthase (NADPH) | 2-Oxoglutarate + L-Glutamine + H+ + Nicotinamide adenine dinucleotide phosphate - reduced -> 2 L-Glutamate + Nicotinamide adenine dinucleotide phosphate | cytosol | 1.4.1.13 | WP_089829492.1 and WP_089829966.1 | -

Genes: WP_089828531.1, WP_089835222.1, WP_089835342.1, WP_089828342.1, WP_089828864.1, WP_089829492.1, WP_089829966.1